Organism: Arabidopsis lyrata
Source: PlantRegMap
Method: promoter scan with the factor's binding motif, no further support

Genes with the motif in their promoter (1011):
484080 494339 494338 913932 932577 473940 490566 322874 944633 490780 496548 946957 951206 936976 931879 934428 493863 315042 343134 930659 479315 475755 473435 921221 894867
941602 943541 913428 924379 492370 907480 896773 496588 951931 489570 912825 951297 480812 312489 915170 475008 486720 490168 944763 473604 931328 946067 899624 470852 915047
910807 490927 495101 900665 475457 894384 950891 352198 338322 475195 481999 495733 952183 916102 941258 490119 481584 346838 905531 943492 315176 474196 947859 334956 331170
896143 489232 922142 937905 942007 477707 480719 472549 900359 475543 319569 494656 950934 950984 930646 911288 920022 325378 906792 473236 947373 487583 918487 920711 477989
489762 493053 950851 330331 471155 484812 478320 889524 481676 356991 489170 922068 330742 472387 917846 479690 921984 919137 937586 901203 479155 899931 948042 922848 471917
922754 482295 935301 901459 933231 489839 933167 912460 481464 472014 495715 494370 325146 312011 347077 951176 342623 942763 487757 897463 492207 910099 927043 938313 476223
489875 472435 486537 929135 950930 930964 482264 352390 491007 490504 485045 477955 938383 942631 493850 487069 494080 924260 926050 331112 496704 488725 918933 951127 943191
915642 479938 891928 488686 491198 485083 486687 470898 493304 915730 484356 495379 339434 492372 907311 497377 947113 483786 493840 928698 919361 905958 489205 497111 471607
351455 887756 486454 894082 913808 896935 491099 487501 949441 482864 316997 490939 891240 489339 470450 338867 919615 929891 922941 496860 326708 932903 489677 939611 917411
497493 924633 484979 486596 924696 471042 907078 487173 346277 471862 944637 924661 952188 489944 476104 495628 320281 488472 488711 475243 948460 888530 942778 930645 330308
941820 474809 887823 937917 496979 930934 485969 318525 481109 918756 936117 475296 916353 893401 949145 485210 924124 470966 341309 479402 486294 921678 496018 948859 903624
485441 930957 482542 472714 480862 471231 913246 481360 894085 342299 913205 474862 478557 478836 471040 905096 340237 475161 911952 948643 475139 489687 936483 928584 898314
888201 487404 354611 922696 906238 900312 931920 911467 923004 484951 896158 473985 319407 477638 485890 490730 912378 474290 484573 484672 483456 488786 328954 494878 470949
490928 487918 936672 913045 937697 933670 476433 941202 480494 923125 487889 478471 899726 933705 906175 479712 912583 475283 908213 496130 894148 493983 925189 928277 320713
935207 488404 472152 489417 939562 937456 492759 358235 945198 472287 485328 949229 489790 484985 924323 915154 316029 350135 925601 480605 894366 355459 487278 359205 481886
478170 887357 916256 930582 912815 475244 485319 915279 474123 922473 481877 482607 485245 490434 915424 495100 935971 487351 472638 939264 478001 494249 910932 315394 932949
333097 943087 926455 491814 942130 470555 489546 477713 932388 906871 479684 314676 947867 916376 358320 494774 923549 337121 951549 891034 944366 323836 922723 930681 353047
325224 475327 923109 920787 935403 901145 897920 887777 355644 899542 494739 479178 914902 471407 915194 898513 341414 478063 473842 927458 476761 939294 321802 949002 931679
908954 481582 910212 923313 341128 497405 908987 937186 477119 474658 949182 951577 485298 349076 925500 474402 486315 475616 938526 946407 924584 951751 497547 493561 327611
942366 488743 944202 925607 923835 922138 484792 949899 895540 311764 482284 353622 492323 927644 927985 486548 920363 476432 337734 493467 909680 493178 474734 950025 943069
925291 925181 344325 480681 348150 898582 493340 933035 480961 474533 359264 937192 951394 341872 907781 493890 481091 923376 937918 479553 945936 472331 329840 942489 485901
477537 949330 480542 493511 492950 333050 946984 951665 344958 934500 887739 949736 484578 485089 930431 916959 912096 911874 931200 938991 340454 488708 473891 927471 476998
492755 483373 488337 915059 490402 353153 481390 931063 489799 922864 325507 903170 481687 939738 471134 896469 937922 897654 942649 931537 475117 494654 925138 937358 349845
477830 950725 329621 480422 938706 918872 924126 952462 313859 491421 927037 891032 920821 908380 943333 926969 496326 951366 941107 487247 473920 328030 916502 920636 894647
924966 948939 474400 927902 495523 949787 339371 487801 931495 486812 320707 930156 494620 909803 349218 920637 935153 325157 951622 312817 473644 478117 899154 938537 473251
480001 924111 486997 933869 905907 333701 472569 474334 933974 924862 950897 928631 945129 482448 887404 479503 930901 900503 947153 471105 322500 925359 475882 490167 472106
473387 891272 490290 941554 496743 488891 314223 470222 946435 907024 313839 490148 931715 919763 474270 946777 357318 470883 935552 326599 947400 473204 487817 931501 472968
903917 495431 482689 922918 474640 481119 939118 338327 481035 477367 947691 952060 473799 493820 940683 949974 950626 323036 932751 323719 926972 926312 930229 479444 915598
478384 337498 925145 931312 921792 947371 482092 349115 908179 484240 480216 474354 922446 484671 494944 485262 480629 922892 487931 915663 930474 485429 921796 473615 332577
928727 314992 904771 359144 487335 487523 941127 492019 928601 914725 474572 484762 947662 494184 952677 933858 351706 908986 915758 495031 896478 936191 930457 488044 949594
899875 930458 491693 944969 917886 934083 492789 949060 943904 475761 948169 931097 928652 937263 493043 490646 479163 947253 484506 947406 919346 478147 944630 471087 895867
470231 924235 333429 925880 950440 933554 475218 896873 315905 923304 475942 315035 483907 917291 889902 949395 481161 471533 925261 923075 489425 934718 896027 919860 899187
492758 900239 472753 947508 493295 925824 919226 901193 482470 485135 358655 906507 484160 484196 916278 887813 936654 912296 327726 927917 484066 490909 940980 948991 946673
493909 491703 493438 947314 949102 314222 493149 493227 896508 895202 347985 946734 358463 470147 948427 491792 471828 923702 487353 490617 907771 474781 492710 928903 471564
496377 480035 936290 925328 944170 486155 495231 481672 933942 907308 471331 481243 948945 487156 484492 897380 491957 354960 334612 313929 935724 937589 470871 925890 931813
495015 476928 932803 482123 906318 895123 357174 359737 900531 497170 495005 937590 922069 473738 489530 901179 478222 487826 484068 485137 929869 475714 951548 947383 496451
935685 481036 481350 494841 484866 890702 314057 478041 934194 334303 940212 940755 470357 951157 485860 952061 357111 911600 490821 486217 336753 896744 952093 479967 470587
481998 925160 323143 931064 925075 929651 933710 933643 354951 950491 359372 946217 493685 937881 918548 482122 491537 921417 474191 470181 934463 952164 910031 919461 312226
313310 472297 937364 486134 470610 489253 478057 327245 474974 331457 479696 484682 474799 936669 472492 897504 952453 950221 916966 943724 948017 475383 947054 358290 480016
353424 945133 949142 481272 472703 891930 492397 950418 346189 907478 490389 933385 470330 480089 489997 354595 916651 473368 481885 927222 912755 488268 891289 486742 490336
494332 488893 940114 474075 916833 487104 890381 473294 335602 944315 920285

Regulon: 906360 targets
